Ether lipid biosynthesis in Mystacornis crossleyi

Class: Glycerolipid metabolism. Proteins placed by automatic annotation (unreviewed entries).

Member: alkylglycerone-phosphate synthase (EC 2.5.1.26). Genes: Agps (MYSCRO_R00773, A0A7L2S1B9)
  a long chain fatty alcohol + a 1-acylglycerone 3-phosphate = a 1-O-alkylglycerone 3-phosphate + a long-chain fatty acid + H(+) [RHEA:36171]
